Glutathione biosynthesis in Drepanopeziza brunnea f. sp. 'multigermtubi' MB_m1

Class: Sulfur metabolism. Proteins placed by automatic annotation (unreviewed entries).

Sub-pathway: glutathione from L-cysteine and L-glutamate
Step 1 of 2: glutamate--cysteine ligase (EC 6.3.2.2). Genes: MBM_02206 (K1Y533)
  L-cysteine + L-glutamate + ATP = gamma-L-glutamyl-L-cysteine + ADP + phosphate + H(+) [RHEA:13285]
Step 2 of 2: glutathione synthase (EC 6.3.2.3). Genes: MBM_02357 (K1WN72)
  gamma-L-glutamyl-L-cysteine + glycine + ATP = glutathione + ADP + phosphate + H(+) [RHEA:13557]

Not placed at a step:
Other members. Genes: MBM_00495 (K1X8J4)
